Slc38a5
Organism: Rattus norvegicus (translated from human by orthology)
Modification: phosphorylation
Evidence: text mining, prediction, high-throughput screens or automatic expansion of pathway diagrams; not curated as such by hand; the effect may be indirect
Protein name: Sodium-coupled neutral amino acid transporter 5

Proteins and sites reported downstream:
Tp53: Ser15 [REACH; PMID 11890931]; Ser390 [REACH; PMID 11890931]